MapMan bin: Solute transport > carrier-mediated transport > APC superfamily
Species: Oryza brachyantha
Database: MapMan bin assignment (PLAZA 5.0)
Identifier: 24.2.3
Parent bin: Solute transport > carrier-mediated transport
Child terms with annotated genes: Solute transport > carrier-mediated transport > APC superfamily > SulP family (15); Solute transport > carrier-mediated transport > APC superfamily > metal cation transporter (NRAMP) (9); Solute transport > carrier-mediated transport > APC superfamily > potassium cation transporter (HAK/KUP/KT) (27); Solute transport > carrier-mediated transport > APC superfamily > NCS-1 family (1); Solute transport > carrier-mediated transport > APC superfamily > NCS-2 family (13); Solute transport > carrier-mediated transport > APC superfamily > AAAP family (56); Solute transport > carrier-mediated transport > APC superfamily > APC family (19); Solute transport > carrier-mediated transport > APC superfamily > borate transporter (BOR) (3); Solute transport > carrier-mediated transport > APC superfamily > proton:urea symporter (DUR) (1); Solute transport > carrier-mediated transport > APC superfamily > aromatic amino acid transporter (HAAAP) (3); Solute transport > carrier-mediated transport > APC superfamily > cation:chloride co-transporter (CCC) (2)

Solute transport > carrier-mediated transport > APC superfamily > SulP family (15):
- LOC102701271 (probable sulfate transporter 3.4)
- LOC102701425 (sulfate transporter 2.1-like)
- LOC102701648 (sulfate transporter 1.2-like)
- LOC102701897 (sulfate transporter 1.2-like)
- LOC102704912 (sulfate transporter 4.1, chloroplastic-like)
- LOC102705670 (molybdate transporter 2)
- LOC102713072 (probable sulfate transporter 3.3)
- LOC102715054 (sulfate transporter 3.1-like)
- LOC102715100 (low affinity sulfate transporter 3-like)
- OB01G31000
- OB01G38010
- OB03G14620
- OB03G14630
- OB03G17190
- OB08G10150

Solute transport > carrier-mediated transport > APC superfamily > metal cation transporter (NRAMP) (9):
- LOC102702301 (metal transporter Nramp5)
- LOC102710311 (metal transporter Nramp3)
- LOC102712244 (metal transporter Nramp6-like)
- LOC102714438 (metal transporter Nramp2)
- LOC102718890 (metal transporter Nramp6)
- LOC102720844 (metal transporter Nramp4)
- LOC102721181 (metal transporter Nramp1)
- LOC102721802 (metal transporter NRAT1)
- OB03G33870

Solute transport > carrier-mediated transport > APC superfamily > potassium cation transporter (HAK/KUP/KT) (27):
- LOC102699747 (probable potassium transporter 2)
- LOC102700426 (potassium transporter 19-like)
- LOC102700984 (probable potassium transporter 11)
- LOC102702920 (putative potassium transporter 8)
- LOC102703413 (potassium transporter 7)
- LOC102704486 (potassium transporter 19)
- LOC102707989 (probable potassium transporter 4)
- LOC102708626 (probable potassium transporter 13)
- LOC102711973 (probable potassium transporter 15)
- LOC102713380 (probable potassium transporter 9)
- LOC102716342 (potassium transporter 26)
- LOC102716916 (potassium transporter 5)
- LOC102717638 (putative potassium transporter 12)
- LOC102717752 (potassium transporter 6-like)
- LOC102717777 (potassium transporter 25)
- LOC102717882 (potassium transporter 27)
- LOC102718442 (potassium transporter 21-like)
- OB01G25370
- OB03G32780
- OB04G18380
- OB06G19530
- OB06G29480
- OB07G10230
- OB07G21610
- OB09G15600
- OB09G18710
- OB09G26330

Solute transport > carrier-mediated transport > APC superfamily > NCS-1 family (1):
- LOC102703933 (purine-uracil permease NCS1)

Solute transport > carrier-mediated transport > APC superfamily > NCS-2 family (13):
LOC102703801, LOC102714083, LOC102701769, LOC102706675, OB07G20770, OB03G37550, OB11G18980, LOC102713483, LOC102719830, LOC102710359, LOC102709869, OB05G20430, LOC102718803

Solute transport > carrier-mediated transport > APC superfamily > AAAP family (56):
- LOC102701418 (probable amino acid permease 7)
- LOC102702300 (amino acid permease 6)
- LOC102702450 (auxin transporter-like protein 3)
- LOC102703660 (amino acid transporter AVT1A)
- LOC102704992 (probable proline transporter 2)
- LOC102705293 (putative auxin transporter-like protein 4)
- LOC102706256 (amino acid transporter AVT6A)
- LOC102706572 (amino acid transporter AVT6A-like)
- LOC102706722 (amino acid transporter AVT3B-like)
- LOC102711261 (amino acid permease 3-like)
- LOC102712265 (amino acid transporter AVT6E-like)
- LOC102712543 (amino acid transporter AVT6E-like)
- LOC102713901 (amino acid transporter AVT1I-like)
- LOC102716445 (GABA transporter 1-like)
- LOC102717198 (proline transporter 1-like)
- LOC102717297 (amino acid permease 8-like)
- LOC102718624 (amino acid transporter AVT1C-like)
- LOC102718655 (amino acid transporter AVT6A)
- LOC102719378 (probable amino acid permease 7)
- LOC102719581 (lysine histidine transporter-like 6)
- LOC102719682 (amino acid permease 3-like)
- LOC102721422 (amino acid transporter AVT6A-like)
- LOC102721973 (amino acid permease 4-like)
- LOC102722110 (lysine histidine transporter-like 8)
- LOC102722643 (amino acid permease 3-like)
- OB0193G10020
- OB01G31150
- OB01G31160
- OB01G32520
- OB01G44460
- OB01G44470
- OB01G46500
- OB01G46580
- OB01G48010
- OB03G35180
- OB04G13100
- OB04G22260
- OB04G23010
- OB04G24260
- OB04G28840
- OB05G26230
- OB05G35020
- OB06G17730
- OB06G17740
- OB06G25990
- OB07G15910
- OB08G25040
- OB10G11680
- OB11G14580
- OB11G18000
- OB12G14670
- OB12G15110
- OB12G15120
- OB12G16730
- OB12G20290
- OB12G23450

Solute transport > carrier-mediated transport > APC superfamily > APC family (19):
- LOC102704924 (amino-acid permease BAT1 homolog)
- LOC102705768 (amino-acid permease BAT1 homolog)
- LOC102706055 (amino-acid permease BAT1 homolog)
- LOC102706452 (cationic amino acid transporter 9, chloroplastic)
- LOC102715466 (cationic amino acid transporter 1-like)
- LOC102722732 (cationic amino acid transporter 2, vacuolar-like)
- OB01G16970
- OB01G52750
- OB01G52760
- OB02G36280
- OB03G28420
- OB03G35610
- OB04G20440
- OB08G14110
- OB09G16390
- OB10G18480
- OB11G12880
- OB12G23820
- OB12G25350

Solute transport > carrier-mediated transport > APC superfamily > borate transporter (BOR) (3):
LOC102711740 LOC102699457 LOC102708437

Solute transport > carrier-mediated transport > APC superfamily > proton:urea symporter (DUR) (1):
LOC102703338

Solute transport > carrier-mediated transport > APC superfamily > aromatic amino acid transporter (HAAAP) (3):
LOC102720540 OB03G21110 OB07G15660

Solute transport > carrier-mediated transport > APC superfamily > cation:chloride co-transporter (CCC) (2):
- LOC102713940 (cation-chloride cotransporter 1)
- LOC102719345 (cation-chloride cotransporter 2)
